Path2Models BMID000000140399: Tropane, piperidine and pyridine alkaloid biosynthesis
Organism: Toxoplasma gondii ME49
4 reactions and 2 genes.
The model assigns no subsystems; reactions are grouped by the KEGG pathway of their KEGG reaction, so a group may be only a fragment of its pathway. Arrows are two-way because the pipeline did not curate directions.

- 2-oxoglutarate + L-phenylalanine ⇌ keto-phenylpyruvate + L-glutamate in the intracellular. L-Phenylalanine:2-oxoglutarate aminotransferase (EC 2.6.1.1, 2.6.1.24, 2.6.1.42, 2.6.1.5, 2.6.1.57, 2.6.1.58, 2.6.1.60, 2.6.1.7, 2.6.1.9), encoded by TGME49_248600 [TGME49_048600].
- pyruvate + L-phenylalanine ⇌ keto-phenylpyruvate + L-alanine zwitterion in the intracellular. L-phenylalanine:pyruvate aminotransferase (EC 2.6.1.58), encoded by TGME49_248600 [TGME49_048600].
- H(+) + L-lysinium(1+) ⇌ CO(2) + cadaverine in the intracellular. L-lysine carboxy-lyase (cadaverine-forming) (EC 4.1.1.18), encoded by MetaCyc_72_M00687_MONOMER.
- H(+) + H2O + L-1-piperideine-6-carboxylate ⇌ allysine zwitterion in the intracellular. (S)-2-Amino-6-oxohexanoate hydro-lyase (spontaneous) (EC 1.4.1.18), no gene assigned.

Genes: TGME49_248600, MetaCyc_72_M00687_MONOMER